ecModel_batch_improved (Yeast-Species-GEMs, ec_Saccharomyces_eubayanus_GEM): Phosphatidylinositol signaling system (part 1 of 2)
Organism: Saccharomyces eubayanus
207 reactions and 17 genes.

1. phosphatidylinositol 4-kinase (1-16:0, 2-16:1), nucleus, EC 2.7.1.67
   ATP + 1-phosphatidyl-1D-myo-inositol (1-16:0, 2-16:1) → ADP + H+ + 1-phosphatidyl-1D-myo-inositol 4-phosphate (1-16:0, 2-16:1)  (nucleus)
   Genes: A0A0L8RBT2_SACEU

2. PI 4-P 5-kinase (1-16:0, 2-16:1), nucleus, EC 2.7.1.68
   ATP + 1-phosphatidyl-1D-myo-inositol 4-phosphate (1-16:0, 2-16:1) → ADP + H+ + 1-phosphatidyl-1D-myo-inositol 4,5-bisphosphate (1-16:0, 2-16:1)  (nucleus)
   Genes: A0A0L8RPF0_SACEU

3. PI 4,5-P2 phospholipase C (1-16:0, 2-16:1), nucleus (No1)
   H2O [nucleus] + 1-phosphatidyl-1D-myo-inositol 4,5-bisphosphate (1-16:0, 2-16:1) [nucleus] + 3.2023e-07 prot_A0A0L8R9K9 [cytoplasm] → 1D-myo-inositol 1,4,5-trisphosphate [nucleus] + H+ [nucleus] + diglyceride (1-16:0, 2-16:1) [nucleus]
   Genes: A0A0L8R9K9_SACEU

4. inositol-1,4,5-triphosphate 6-kinase, nucleus (No1)
   1D-myo-inositol 1,4,5-trisphosphate [nucleus] + ATP [nucleus] + H+ [nucleus] + 7.8468e-07 prot_A0A0L8RNK1 [cytoplasm] → 1D-myo-inositol 1,4,5,6-tetrakisphosphate [nucleus] + ADP [nucleus]
   Genes: A0A0L8RNK1_SACEU

5. inositol-1,4,5,6- tetrakisphosphate 3-kinase, nucleus (No1)
   1D-myo-inositol 1,4,5,6-tetrakisphosphate [nucleus] + ATP [nucleus] + H+ [nucleus] + 7.8468e-07 prot_A0A0L8RNK1 [cytoplasm] → ADP [nucleus] + myo-inositol 1,3,4,5,6-pentakisphosphate [nucleus]
   Genes: A0A0L8RNK1_SACEU

6. inositol-1,4,5-trisphosphate 3-kinase, nucleus (No1)
   1D-myo-inositol 1,4,5-trisphosphate [nucleus] + ATP [nucleus] + H+ [nucleus] + 7.8468e-07 prot_A0A0L8RNK1 [cytoplasm] → 1D-myo-inositol 1,3,4,5-tetrakisphosphate [nucleus] + ADP [nucleus]
   Genes: A0A0L8RNK1_SACEU

7. inositol-1,3,4,5-triphosphate 6-kinase, nucleus (No1)
   1D-myo-inositol 1,3,4,5-tetrakisphosphate [nucleus] + ATP [nucleus] + H+ [nucleus] + 7.8468e-07 prot_A0A0L8RNK1 [cytoplasm] → ADP [nucleus] + myo-inositol 1,3,4,5,6-pentakisphosphate [nucleus]
   Genes: A0A0L8RNK1_SACEU

8. phosphatidylinositol 4-kinase (1-16:1, 2-16:1), nucleus, EC 2.7.1.67
   ATP + 1-phosphatidyl-1D-myo-inositol (1-16:1, 2-16:1) → ADP + H+ + 1-phosphatidyl-1D-myo-inositol 4-phosphate (1-16:1, 2-16:1)  (nucleus)
   Genes: A0A0L8RBT2_SACEU

9. PI 4-P 5-kinase (1-16:1, 2-16:1), nucleus, EC 2.7.1.68
   ATP + 1-phosphatidyl-1D-myo-inositol 4-phosphate (1-16:1, 2-16:1) → ADP + H+ + 1-phosphatidyl-1D-myo-inositol 4,5-bisphosphate (1-16:1, 2-16:1)  (nucleus)
   Genes: A0A0L8RPF0_SACEU

10. PI 4,5-P2 phospholipase C (1-16:1, 2-16:1), nucleus (No1)
   H2O [nucleus] + 1-phosphatidyl-1D-myo-inositol 4,5-bisphosphate (1-16:1, 2-16:1) [nucleus] + 3.2023e-07 prot_A0A0L8R9K9 [cytoplasm] → 1D-myo-inositol 1,4,5-trisphosphate [nucleus] + H+ [nucleus] + diglyceride (1-16:1, 2-16:1) [nucleus]
   Genes: A0A0L8R9K9_SACEU

11. phosphatidylinositol 4-kinase (1-18:0, 2-16:1), nucleus, EC 2.7.1.67
   ATP + 1-phosphatidyl-1D-myo-inositol (1-18:0, 2-16:1) → ADP + H+ + 1-phosphatidyl-1D-myo-inositol 4-phosphate (1-18:0, 2-16:1)  (nucleus)
   Genes: A0A0L8RBT2_SACEU

12. PI 4-P 5-kinase (1-18:0, 2-16:1), nucleus, EC 2.7.1.68
   ATP + 1-phosphatidyl-1D-myo-inositol 4-phosphate (1-18:0, 2-16:1) → ADP + H+ + 1-phosphatidyl-1D-myo-inositol 4,5-bisphosphate (1-18:0, 2-16:1)  (nucleus)
   Genes: A0A0L8RPF0_SACEU

13. PI 4,5-P2 phospholipase C (1-18:0, 2-16:1), nucleus (No1)
   H2O [nucleus] + 1-phosphatidyl-1D-myo-inositol 4,5-bisphosphate (1-18:0, 2-16:1) [nucleus] + 3.2023e-07 prot_A0A0L8R9K9 [cytoplasm] → 1D-myo-inositol 1,4,5-trisphosphate [nucleus] + H+ [nucleus] + diglyceride (1-18:0, 2-16:1) [nucleus]
   Genes: A0A0L8R9K9_SACEU

14. phosphatidylinositol 4-kinase (1-18:1, 2-16:1), nucleus, EC 2.7.1.67
   ATP + 1-phosphatidyl-1D-myo-inositol (1-18:1, 2-16:1) → ADP + H+ + 1-phosphatidyl-1D-myo-inositol 4-phosphate (1-18:1, 2-16:1)  (nucleus)
   Genes: A0A0L8RBT2_SACEU

15. PI 4-P 5-kinase (1-18:1, 2-16:1), nucleus, EC 2.7.1.68
   ATP + 1-phosphatidyl-1D-myo-inositol 4-phosphate (1-18:1, 2-16:1) → ADP + H+ + 1-phosphatidyl-1D-myo-inositol 4,5-bisphosphate (1-18:1, 2-16:1)  (nucleus)
   Genes: A0A0L8RPF0_SACEU

16. PI 4,5-P2 phospholipase C (1-18:1, 2-16:1), nucleus (No1)
   H2O [nucleus] + 1-phosphatidyl-1D-myo-inositol 4,5-bisphosphate (1-18:1, 2-16:1) [nucleus] + 3.2023e-07 prot_A0A0L8R9K9 [cytoplasm] → 1D-myo-inositol 1,4,5-trisphosphate [nucleus] + H+ [nucleus] + diglyceride (1-18:1, 2-16:1) [nucleus]
   Genes: A0A0L8R9K9_SACEU

17. phosphatidylinositol 4-kinase (1-16:0, 2-18:1), nucleus, EC 2.7.1.67
   ATP + 1-phosphatidyl-1D-myo-inositol (1-16:0, 2-18:1) → ADP + H+ + 1-phosphatidyl-1D-myo-inositol 4-phosphate (1-16:0, 2-18:1)  (nucleus)
   Genes: A0A0L8RBT2_SACEU

18. PI 4-P 5-kinase (1-16:0, 2-18:1), nucleus, EC 2.7.1.68
   ATP + 1-phosphatidyl-1D-myo-inositol 4-phosphate (1-16:0, 2-18:1) → ADP + H+ + 1-phosphatidyl-1D-myo-inositol 4,5-bisphosphate (1-16:0, 2-18:1)  (nucleus)
   Genes: A0A0L8RPF0_SACEU

19. PI 4,5-P2 phospholipase C (1-16:0, 2-18:1), nucleus (No1)
   H2O [nucleus] + 1-phosphatidyl-1D-myo-inositol 4,5-bisphosphate (1-16:0, 2-18:1) [nucleus] + 3.2023e-07 prot_A0A0L8R9K9 [cytoplasm] → 1D-myo-inositol 1,4,5-trisphosphate [nucleus] + H+ [nucleus] + diglyceride (1-16:0, 2-18:1) [nucleus]
   Genes: A0A0L8R9K9_SACEU

20. phosphatidylinositol 4-kinase (1-16:1, 2-18:1), nucleus, EC 2.7.1.67
   ATP + 1-phosphatidyl-1D-myo-inositol (1-16:1, 2-18:1) → ADP + H+ + 1-phosphatidyl-1D-myo-inositol 4-phosphate (1-16:1, 2-18:1)  (nucleus)
   Genes: A0A0L8RBT2_SACEU

21. PI 4-P 5-kinase (1-16:1, 2-18:1), nucleus, EC 2.7.1.68
   ATP + 1-phosphatidyl-1D-myo-inositol 4-phosphate (1-16:1, 2-18:1) → ADP + H+ + 1-phosphatidyl-1D-myo-inositol 4,5-bisphosphate (1-16:1, 2-18:1)  (nucleus)
   Genes: A0A0L8RPF0_SACEU

22. PI 4,5-P2 phospholipase C (1-16:1, 2-18:1), nucleus (No1)
   H2O [nucleus] + 1-phosphatidyl-1D-myo-inositol 4,5-bisphosphate (1-16:1, 2-18:1) [nucleus] + 3.2023e-07 prot_A0A0L8R9K9 [cytoplasm] → 1D-myo-inositol 1,4,5-trisphosphate [nucleus] + H+ [nucleus] + diglyceride (1-16:1, 2-18:1) [nucleus]
   Genes: A0A0L8R9K9_SACEU

23. phosphatidylinositol 4-kinase (1-18:0, 2-18:1), nucleus, EC 2.7.1.67
   ATP + 1-phosphatidyl-1D-myo-inositol (1-18:0, 2-18:1) → ADP + H+ + 1-phosphatidyl-1D-myo-inositol 4-phosphate (1-18:0, 2-18:1)  (nucleus)
   Genes: A0A0L8RBT2_SACEU

24. PI 4-P 5-kinase (1-18:0, 2-18:1), nucleus, EC 2.7.1.68
   ATP + 1-phosphatidyl-1D-myo-inositol 4-phosphate (1-18:0, 2-18:1) → ADP + H+ + 1-phosphatidyl-1D-myo-inositol 4,5-bisphosphate (1-18:0, 2-18:1)  (nucleus)
   Genes: A0A0L8RPF0_SACEU

25. PI 4,5-P2 phospholipase C (1-18:0, 2-18:1), nucleus (No1)
   H2O [nucleus] + 1-phosphatidyl-1D-myo-inositol 4,5-bisphosphate (1-18:0, 2-18:1) [nucleus] + 3.2023e-07 prot_A0A0L8R9K9 [cytoplasm] → 1D-myo-inositol 1,4,5-trisphosphate [nucleus] + H+ [nucleus] + diglyceride (1-18:0, 2-18:1) [nucleus]
   Genes: A0A0L8R9K9_SACEU

26. phosphatidylinositol 4-kinase (1-18:1, 2-18:1), nucleus, EC 2.7.1.67
   ATP + 1-phosphatidyl-1D-myo-inositol (1-18:1, 2-18:1) → ADP + H+ + 1-phosphatidyl-1D-myo-inositol 4-phosphate (1-18:1, 2-18:1)  (nucleus)
   Genes: A0A0L8RBT2_SACEU

27. PI 4-P 5-kinase (1-18:1, 2-18:1), nucleus, EC 2.7.1.68
   ATP + 1-phosphatidyl-1D-myo-inositol 4-phosphate (1-18:1, 2-18:1) → ADP + H+ + 1-phosphatidyl-1D-myo-inositol 4,5-bisphosphate (1-18:1, 2-18:1)  (nucleus)
   Genes: A0A0L8RPF0_SACEU

28. PI 4,5-P2 phospholipase C (1-18:1, 2-18:1), nucleus (No1)
   H2O [nucleus] + 1-phosphatidyl-1D-myo-inositol 4,5-bisphosphate (1-18:1, 2-18:1) [nucleus] + 3.2023e-07 prot_A0A0L8R9K9 [cytoplasm] → 1D-myo-inositol 1,4,5-trisphosphate [nucleus] + H+ [nucleus] + diglyceride (1-18:1, 2-18:1) [nucleus]
   Genes: A0A0L8R9K9_SACEU

29. PI 3-P 5-kinase (1-16:0, 2-16:1), vacuolar membrane, EC 2.7.1.150
   ATP + 1-phosphatidyl-1D-myo-inositol 3-phosphate (1-16:0, 2-16:1) → H+ + ADP + 1-phosphatidyl-1D-myo-inositol 3,5-bisphosphate (1-16:0, 2-16:1)  (vacuolar membrane)
   Genes: A0A0L8RKI4_SACEU

30. PI 3-P 5-kinase (1-16:1, 2-16:1), vacuolar membrane, EC 2.7.1.150
   ATP + 1-phosphatidyl-1D-myo-inositol 3-phosphate (1-16:1, 2-16:1) → H+ + ADP + 1-phosphatidyl-1D-myo-inositol 3,5-bisphosphate (1-16:1, 2-16:1)  (vacuolar membrane)
   Genes: A0A0L8RKI4_SACEU

31. PI 3-P 5-kinase (1-18:0, 2-16:1), vacuolar membrane, EC 2.7.1.150
   ATP + 1-phosphatidyl-1D-myo-inositol 3-phosphate (1-18:0, 2-16:1) → H+ + ADP + 1-phosphatidyl-1D-myo-inositol 3,5-bisphosphate (1-18:0, 2-16:1)  (vacuolar membrane)
   Genes: A0A0L8RKI4_SACEU

32. PI 3-P 5-kinase (1-18:1, 2-16:1), vacuolar membrane, EC 2.7.1.150
   ATP + 1-phosphatidyl-1D-myo-inositol 3-phosphate (1-18:1, 2-16:1) → H+ + ADP + 1-phosphatidyl-1D-myo-inositol 3,5-bisphosphate (1-18:1, 2-16:1)  (vacuolar membrane)
   Genes: A0A0L8RKI4_SACEU

33. PI 3-P 5-kinase (1-16:0, 2-18:1), vacuolar membrane, EC 2.7.1.150
   ATP + 1-phosphatidyl-1D-myo-inositol 3-phosphate (1-16:0, 2-18:1) → H+ + ADP + 1-phosphatidyl-1D-myo-inositol 3,5-bisphosphate (1-16:0, 2-18:1)  (vacuolar membrane)
   Genes: A0A0L8RKI4_SACEU

34. PI 3-P 5-kinase (1-16:1, 2-18:1), vacuolar membrane, EC 2.7.1.150
   ATP + 1-phosphatidyl-1D-myo-inositol 3-phosphate (1-16:1, 2-18:1) → H+ + ADP + 1-phosphatidyl-1D-myo-inositol 3,5-bisphosphate (1-16:1, 2-18:1)  (vacuolar membrane)
   Genes: A0A0L8RKI4_SACEU

35. PI 3-P 5-kinase (1-18:0, 2-18:1), vacuolar membrane, EC 2.7.1.150
   ATP + 1-phosphatidyl-1D-myo-inositol 3-phosphate (1-18:0, 2-18:1) → H+ + ADP + 1-phosphatidyl-1D-myo-inositol 3,5-bisphosphate (1-18:0, 2-18:1)  (vacuolar membrane)
   Genes: A0A0L8RKI4_SACEU

36. PI 3-P 5-kinase (1-18:1, 2-18:1), vacuolar membrane, EC 2.7.1.150
   ATP + 1-phosphatidyl-1D-myo-inositol 3-phosphate (1-18:1, 2-18:1) → H+ + ADP + 1-phosphatidyl-1D-myo-inositol 3,5-bisphosphate (1-18:1, 2-18:1)  (vacuolar membrane)
   Genes: A0A0L8RKI4_SACEU

37. PI 3-P phosphatase (1-16:0, 2-16:1), ER membrane, EC 3.1.3.-
   H2O + 1-phosphatidyl-1D-myo-inositol 3-phosphate (1-16:0, 2-16:1) → phosphate + 1-phosphatidyl-1D-myo-inositol (1-16:0, 2-16:1)  (endoplasmic reticulum membrane)
   Genes: A0A0L8RFC1_SACEU

38. PI 3-P phosphatase (1-16:1, 2-16:1), ER membrane, EC 3.1.3.-
   H2O + 1-phosphatidyl-1D-myo-inositol 3-phosphate (1-16:1, 2-16:1) → phosphate + 1-phosphatidyl-1D-myo-inositol (1-16:1, 2-16:1)  (endoplasmic reticulum membrane)
   Genes: A0A0L8RFC1_SACEU

39. PI 3-P phosphatase (1-18:0, 2-16:1), ER membrane, EC 3.1.3.-
   H2O + 1-phosphatidyl-1D-myo-inositol 3-phosphate (1-18:0, 2-16:1) → phosphate + 1-phosphatidyl-1D-myo-inositol (1-18:0, 2-16:1)  (endoplasmic reticulum membrane)
   Genes: A0A0L8RFC1_SACEU

40. PI 3-P phosphatase (1-18:1, 2-16:1), ER membrane, EC 3.1.3.-
   H2O + 1-phosphatidyl-1D-myo-inositol 3-phosphate (1-18:1, 2-16:1) → phosphate + 1-phosphatidyl-1D-myo-inositol (1-18:1, 2-16:1)  (endoplasmic reticulum membrane)
   Genes: A0A0L8RFC1_SACEU

41. PI 3-P phosphatase (1-16:0, 2-18:1), ER membrane, EC 3.1.3.-
   H2O + 1-phosphatidyl-1D-myo-inositol 3-phosphate (1-16:0, 2-18:1) → phosphate + 1-phosphatidyl-1D-myo-inositol (1-16:0, 2-18:1)  (endoplasmic reticulum membrane)
   Genes: A0A0L8RFC1_SACEU

42. PI 3-P phosphatase (1-16:1, 2-18:1), ER membrane, EC 3.1.3.-
   H2O + 1-phosphatidyl-1D-myo-inositol 3-phosphate (1-16:1, 2-18:1) → phosphate + 1-phosphatidyl-1D-myo-inositol (1-16:1, 2-18:1)  (endoplasmic reticulum membrane)
   Genes: A0A0L8RFC1_SACEU

43. PI 3-P phosphatase (1-18:0, 2-18:1), ER membrane, EC 3.1.3.-
   H2O + 1-phosphatidyl-1D-myo-inositol 3-phosphate (1-18:0, 2-18:1) → phosphate + 1-phosphatidyl-1D-myo-inositol (1-18:0, 2-18:1)  (endoplasmic reticulum membrane)
   Genes: A0A0L8RFC1_SACEU

44. PI 3-P phosphatase (1-18:1, 2-18:1), ER membrane, EC 3.1.3.-
   H2O + 1-phosphatidyl-1D-myo-inositol 3-phosphate (1-18:1, 2-18:1) → phosphate + 1-phosphatidyl-1D-myo-inositol (1-18:1, 2-18:1)  (endoplasmic reticulum membrane)
   Genes: A0A0L8RFC1_SACEU

45. PI 3-P phosphatase (1-16:0, 2-16:1), Golgi membrane, EC 3.1.3.-
   H2O + 1-phosphatidyl-1D-myo-inositol 3-phosphate (1-16:0, 2-16:1) → phosphate + 1-phosphatidyl-1D-myo-inositol (1-16:0, 2-16:1)  (Golgi membrane)
   Genes: A0A0L8RFC1_SACEU

46. phosphatidylinositol 4-kinase (1-16:0, 2-16:1), Golgi membrane, EC 2.7.1.67
   1-phosphatidyl-1D-myo-inositol (1-16:0, 2-16:1) + ATP → H+ + ADP + 1-phosphatidyl-1D-myo-inositol 4-phosphate (1-16:0, 2-16:1)  (Golgi membrane)
   Genes: A0A0L8RPH8_SACEU and A0A0L8RBT2_SACEU

47. PI 4-P phosphatase (1-16:0, 2-16:1), Golgi membrane, EC 3.1.3.-
   H2O + 1-phosphatidyl-1D-myo-inositol 4-phosphate (1-16:0, 2-16:1) → phosphate + 1-phosphatidyl-1D-myo-inositol (1-16:0, 2-16:1)  (Golgi membrane)
   Genes: A0A0L8RFC1_SACEU

48. PI 3-P phosphatase (1-16:1, 2-16:1), Golgi membrane, EC 3.1.3.-
   H2O + 1-phosphatidyl-1D-myo-inositol 3-phosphate (1-16:1, 2-16:1) → phosphate + 1-phosphatidyl-1D-myo-inositol (1-16:1, 2-16:1)  (Golgi membrane)
   Genes: A0A0L8RFC1_SACEU

49. phosphatidylinositol 4-kinase (1-16:1, 2-16:1), Golgi membrane, EC 2.7.1.67
   ATP + 1-phosphatidyl-1D-myo-inositol (1-16:1, 2-16:1) → H+ + ADP + 1-phosphatidyl-1D-myo-inositol 4-phosphate (1-16:1, 2-16:1)  (Golgi membrane)
   Genes: A0A0L8RPH8_SACEU and A0A0L8RBT2_SACEU

50. PI 4-P phosphatase (1-16:1, 2-16:1), Golgi membrane, EC 3.1.3.-
   H2O + 1-phosphatidyl-1D-myo-inositol 4-phosphate (1-16:1, 2-16:1) → phosphate + 1-phosphatidyl-1D-myo-inositol (1-16:1, 2-16:1)  (Golgi membrane)
   Genes: A0A0L8RFC1_SACEU

51. PI 3-P phosphatase (1-18:0, 2-16:1), Golgi membrane, EC 3.1.3.-
   H2O + 1-phosphatidyl-1D-myo-inositol 3-phosphate (1-18:0, 2-16:1) → phosphate + 1-phosphatidyl-1D-myo-inositol (1-18:0, 2-16:1)  (Golgi membrane)
   Genes: A0A0L8RFC1_SACEU

52. phosphatidylinositol 4-kinase (1-18:0, 2-16:1), Golgi membrane, EC 2.7.1.67
   ATP + 1-phosphatidyl-1D-myo-inositol (1-18:0, 2-16:1) → H+ + ADP + 1-phosphatidyl-1D-myo-inositol 4-phosphate (1-18:0, 2-16:1)  (Golgi membrane)
   Genes: A0A0L8RPH8_SACEU and A0A0L8RBT2_SACEU

53. PI 4-P phosphatase (1-18:0, 2-16:1), Golgi membrane, EC 3.1.3.-
   H2O + 1-phosphatidyl-1D-myo-inositol 4-phosphate (1-18:0, 2-16:1) → phosphate + 1-phosphatidyl-1D-myo-inositol (1-18:0, 2-16:1)  (Golgi membrane)
   Genes: A0A0L8RFC1_SACEU

54. PI 3-P phosphatase (1-18:1, 2-16:1), Golgi membrane, EC 3.1.3.-
   H2O + 1-phosphatidyl-1D-myo-inositol 3-phosphate (1-18:1, 2-16:1) → phosphate + 1-phosphatidyl-1D-myo-inositol (1-18:1, 2-16:1)  (Golgi membrane)
   Genes: A0A0L8RFC1_SACEU

55. phosphatidylinositol 4-kinase (1-18:1, 2-16:1), Golgi membrane, EC 2.7.1.67
   ATP + 1-phosphatidyl-1D-myo-inositol (1-18:1, 2-16:1) → H+ + ADP + 1-phosphatidyl-1D-myo-inositol 4-phosphate (1-18:1, 2-16:1)  (Golgi membrane)
   Genes: A0A0L8RPH8_SACEU and A0A0L8RBT2_SACEU

56. PI 4-P phosphatase (1-18:1, 2-16:1), Golgi membrane, EC 3.1.3.-
   H2O + 1-phosphatidyl-1D-myo-inositol 4-phosphate (1-18:1, 2-16:1) → phosphate + 1-phosphatidyl-1D-myo-inositol (1-18:1, 2-16:1)  (Golgi membrane)
   Genes: A0A0L8RFC1_SACEU

57. PI 3-P phosphatase (1-16:0, 2-18:1), Golgi membrane, EC 3.1.3.-
   H2O + 1-phosphatidyl-1D-myo-inositol 3-phosphate (1-16:0, 2-18:1) → phosphate + 1-phosphatidyl-1D-myo-inositol (1-16:0, 2-18:1)  (Golgi membrane)
   Genes: A0A0L8RFC1_SACEU

58. phosphatidylinositol 4-kinase (1-16:0, 2-18:1), Golgi membrane, EC 2.7.1.67
   ATP + 1-phosphatidyl-1D-myo-inositol (1-16:0, 2-18:1) → H+ + ADP + 1-phosphatidyl-1D-myo-inositol 4-phosphate (1-16:0, 2-18:1)  (Golgi membrane)
   Genes: A0A0L8RPH8_SACEU and A0A0L8RBT2_SACEU

59. PI 4-P phosphatase (1-16:0, 2-18:1), Golgi membrane, EC 3.1.3.-
   H2O + 1-phosphatidyl-1D-myo-inositol 4-phosphate (1-16:0, 2-18:1) → phosphate + 1-phosphatidyl-1D-myo-inositol (1-16:0, 2-18:1)  (Golgi membrane)
   Genes: A0A0L8RFC1_SACEU

60. PI 3-P phosphatase (1-16:1, 2-18:1), Golgi membrane, EC 3.1.3.-
   H2O + 1-phosphatidyl-1D-myo-inositol 3-phosphate (1-16:1, 2-18:1) → phosphate + 1-phosphatidyl-1D-myo-inositol (1-16:1, 2-18:1)  (Golgi membrane)
   Genes: A0A0L8RFC1_SACEU

61. phosphatidylinositol 4-kinase (1-16:1, 2-18:1), Golgi membrane, EC 2.7.1.67
   ATP + 1-phosphatidyl-1D-myo-inositol (1-16:1, 2-18:1) → H+ + ADP + 1-phosphatidyl-1D-myo-inositol 4-phosphate (1-16:1, 2-18:1)  (Golgi membrane)
   Genes: A0A0L8RPH8_SACEU and A0A0L8RBT2_SACEU

62. PI 4-P phosphatase (1-16:1, 2-18:1), Golgi membrane, EC 3.1.3.-
   H2O + 1-phosphatidyl-1D-myo-inositol 4-phosphate (1-16:1, 2-18:1) → phosphate + 1-phosphatidyl-1D-myo-inositol (1-16:1, 2-18:1)  (Golgi membrane)
   Genes: A0A0L8RFC1_SACEU

63. PI 3-P phosphatase (1-18:0, 2-18:1), Golgi membrane, EC 3.1.3.-
   H2O + 1-phosphatidyl-1D-myo-inositol 3-phosphate (1-18:0, 2-18:1) → phosphate + 1-phosphatidyl-1D-myo-inositol (1-18:0, 2-18:1)  (Golgi membrane)
   Genes: A0A0L8RFC1_SACEU

64. phosphatidylinositol 4-kinase (1-18:0, 2-18:1), Golgi membrane, EC 2.7.1.67
   ATP + 1-phosphatidyl-1D-myo-inositol (1-18:0, 2-18:1) → H+ + ADP + 1-phosphatidyl-1D-myo-inositol 4-phosphate (1-18:0, 2-18:1)  (Golgi membrane)
   Genes: A0A0L8RPH8_SACEU and A0A0L8RBT2_SACEU

65. PI 4-P phosphatase (1-18:0, 2-18:1), Golgi membrane, EC 3.1.3.-
   H2O + 1-phosphatidyl-1D-myo-inositol 4-phosphate (1-18:0, 2-18:1) → phosphate + 1-phosphatidyl-1D-myo-inositol (1-18:0, 2-18:1)  (Golgi membrane)
   Genes: A0A0L8RFC1_SACEU

66. PI 3-P phosphatase (1-18:1, 2-18:1), Golgi membrane, EC 3.1.3.-
   H2O + 1-phosphatidyl-1D-myo-inositol 3-phosphate (1-18:1, 2-18:1) → phosphate + 1-phosphatidyl-1D-myo-inositol (1-18:1, 2-18:1)  (Golgi membrane)
   Genes: A0A0L8RFC1_SACEU

67. phosphatidylinositol 4-kinase (1-18:1, 2-18:1), Golgi membrane, EC 2.7.1.67
   ATP + 1-phosphatidyl-1D-myo-inositol (1-18:1, 2-18:1) → H+ + ADP + 1-phosphatidyl-1D-myo-inositol 4-phosphate (1-18:1, 2-18:1)  (Golgi membrane)
   Genes: A0A0L8RPH8_SACEU and A0A0L8RBT2_SACEU

68. PI 4-P phosphatase (1-18:1, 2-18:1), Golgi membrane, EC 3.1.3.-
   H2O + 1-phosphatidyl-1D-myo-inositol 4-phosphate (1-18:1, 2-18:1) → phosphate + 1-phosphatidyl-1D-myo-inositol (1-18:1, 2-18:1)  (Golgi membrane)
   Genes: A0A0L8RFC1_SACEU

69. PI 4-P phosphatase (1-16:0, 2-16:1), ER membrane, EC 3.1.3.-
   H2O + 1-phosphatidyl-1D-myo-inositol 4-phosphate (1-16:0, 2-16:1) → phosphate + 1-phosphatidyl-1D-myo-inositol (1-16:0, 2-16:1)  (endoplasmic reticulum membrane)
   Genes: A0A0L8RFC1_SACEU

70. PI 4-P phosphatase (1-16:1, 2-16:1), ER membrane, EC 3.1.3.-
   H2O + 1-phosphatidyl-1D-myo-inositol 4-phosphate (1-16:1, 2-16:1) → phosphate + 1-phosphatidyl-1D-myo-inositol (1-16:1, 2-16:1)  (endoplasmic reticulum membrane)
   Genes: A0A0L8RFC1_SACEU

71. PI 4-P phosphatase (1-18:0, 2-16:1), ER membrane, EC 3.1.3.-
   H2O + 1-phosphatidyl-1D-myo-inositol 4-phosphate (1-18:0, 2-16:1) → phosphate + 1-phosphatidyl-1D-myo-inositol (1-18:0, 2-16:1)  (endoplasmic reticulum membrane)
   Genes: A0A0L8RFC1_SACEU

72. PI 4-P phosphatase (1-18:1, 2-16:1), ER membrane, EC 3.1.3.-
   H2O + 1-phosphatidyl-1D-myo-inositol 4-phosphate (1-18:1, 2-16:1) → phosphate + 1-phosphatidyl-1D-myo-inositol (1-18:1, 2-16:1)  (endoplasmic reticulum membrane)
   Genes: A0A0L8RFC1_SACEU

73. PI 4-P phosphatase (1-16:0, 2-18:1), ER membrane, EC 3.1.3.-
   H2O + 1-phosphatidyl-1D-myo-inositol 4-phosphate (1-16:0, 2-18:1) → phosphate + 1-phosphatidyl-1D-myo-inositol (1-16:0, 2-18:1)  (endoplasmic reticulum membrane)
   Genes: A0A0L8RFC1_SACEU

74. PI 4-P phosphatase (1-16:1, 2-18:1), ER membrane, EC 3.1.3.-
   H2O + 1-phosphatidyl-1D-myo-inositol 4-phosphate (1-16:1, 2-18:1) → phosphate + 1-phosphatidyl-1D-myo-inositol (1-16:1, 2-18:1)  (endoplasmic reticulum membrane)
   Genes: A0A0L8RFC1_SACEU

75. PI 4-P phosphatase (1-18:0, 2-18:1), ER membrane, EC 3.1.3.-
   H2O + 1-phosphatidyl-1D-myo-inositol 4-phosphate (1-18:0, 2-18:1) → phosphate + 1-phosphatidyl-1D-myo-inositol (1-18:0, 2-18:1)  (endoplasmic reticulum membrane)
   Genes: A0A0L8RFC1_SACEU

76. PI 4-P phosphatase (1-18:1, 2-18:1), ER membrane, EC 3.1.3.-
   H2O + 1-phosphatidyl-1D-myo-inositol 4-phosphate (1-18:1, 2-18:1) → phosphate + 1-phosphatidyl-1D-myo-inositol (1-18:1, 2-18:1)  (endoplasmic reticulum membrane)
   Genes: A0A0L8RFC1_SACEU

77. PI 3,5-P2 phosphatase (1-16:0, 2-16:1), cell envelope, EC 3.1.3.-, 3.1.3.36
   H2O + 1-phosphatidyl-1D-myo-inositol 3,5-bisphosphate (1-16:0, 2-16:1) → 1-phosphatidyl-1D-myo-inositol 3-phosphate (1-16:0, 2-16:1) + phosphate  (cell envelope)
   Genes: A0A0L8RC91_SACEU or A0A0L8RB12_SACEU or A0A0L8RHQ8_SACEU

78. PI 3-P phosphatase (1-16:0, 2-16:1), cell envelope, EC 3.1.3.-, 3.1.3.36
   H2O + 1-phosphatidyl-1D-myo-inositol 3-phosphate (1-16:0, 2-16:1) → 1-phosphatidyl-1D-myo-inositol (1-16:0, 2-16:1) + phosphate  (cell envelope)
   Genes: A0A0L8RC91_SACEU or A0A0L8RB12_SACEU or A0A0L8RHQ8_SACEU

79. phosphatidylinositol 4-kinase (1-16:0, 2-16:1), cell envelope, EC 2.7.1.67
   ATP + 1-phosphatidyl-1D-myo-inositol (1-16:0, 2-16:1) → H+ + ADP + 1-phosphatidyl-1D-myo-inositol 4-phosphate (1-16:0, 2-16:1)  (cell envelope)
   Genes: A0A0L8RFI0_SACEU

80. PI 4-P 5-kinase (1-16:0, 2-16:1), cell envelope, EC 2.7.1.68
   ATP + 1-phosphatidyl-1D-myo-inositol 4-phosphate (1-16:0, 2-16:1) → H+ + ADP + 1-phosphatidyl-1D-myo-inositol 4,5-bisphosphate (1-16:0, 2-16:1)  (cell envelope)
   Genes: A0A0L8RPF0_SACEU

81. PI 4,5-P2 phosphatase (1-16:0, 2-16:1), cell envelope, EC 3.1.3.-, 3.1.3.36
   1-phosphatidyl-1D-myo-inositol 4,5-bisphosphate (1-16:0, 2-16:1) + H2O → 1-phosphatidyl-1D-myo-inositol 4-phosphate (1-16:0, 2-16:1) + phosphate  (cell envelope)
   Genes: A0A0L8RC91_SACEU or A0A0L8RB12_SACEU or A0A0L8RHQ8_SACEU

82. PI 4-P phosphatase (1-16:0, 2-16:1), cell envelope, EC 3.1.3.-, 3.1.3.36
   1-phosphatidyl-1D-myo-inositol 4-phosphate (1-16:0, 2-16:1) + H2O → 1-phosphatidyl-1D-myo-inositol (1-16:0, 2-16:1) + phosphate  (cell envelope)
   Genes: A0A0L8RC91_SACEU or A0A0L8RB12_SACEU or A0A0L8RHQ8_SACEU

83. PI 3,5-P2 phosphatase (1-16:1, 2-16:1), cell envelope, EC 3.1.3.-, 3.1.3.36
   H2O + 1-phosphatidyl-1D-myo-inositol 3,5-bisphosphate (1-16:1, 2-16:1) → phosphate + 1-phosphatidyl-1D-myo-inositol 3-phosphate (1-16:1, 2-16:1)  (cell envelope)
   Genes: A0A0L8RC91_SACEU or A0A0L8RB12_SACEU or A0A0L8RHQ8_SACEU

84. PI 3-P phosphatase (1-16:1, 2-16:1), cell envelope, EC 3.1.3.-, 3.1.3.36
   H2O + 1-phosphatidyl-1D-myo-inositol 3-phosphate (1-16:1, 2-16:1) → 1-phosphatidyl-1D-myo-inositol (1-16:1, 2-16:1) + phosphate  (cell envelope)
   Genes: A0A0L8RC91_SACEU or A0A0L8RB12_SACEU or A0A0L8RHQ8_SACEU

85. phosphatidylinositol 4-kinase (1-16:1, 2-16:1), cell envelope, EC 2.7.1.67
   ATP + 1-phosphatidyl-1D-myo-inositol (1-16:1, 2-16:1) → H+ + ADP + 1-phosphatidyl-1D-myo-inositol 4-phosphate (1-16:1, 2-16:1)  (cell envelope)
   Genes: A0A0L8RFI0_SACEU

86. PI 4-P 5-kinase (1-16:1, 2-16:1), cell envelope, EC 2.7.1.68
   ATP + 1-phosphatidyl-1D-myo-inositol 4-phosphate (1-16:1, 2-16:1) → H+ + ADP + 1-phosphatidyl-1D-myo-inositol 4,5-bisphosphate (1-16:1, 2-16:1)  (cell envelope)
   Genes: A0A0L8RPF0_SACEU

87. PI 4,5-P2 phosphatase (1-16:1, 2-16:1), cell envelope, EC 3.1.3.-, 3.1.3.36
   1-phosphatidyl-1D-myo-inositol 4,5-bisphosphate (1-16:1, 2-16:1) + H2O → 1-phosphatidyl-1D-myo-inositol 4-phosphate (1-16:1, 2-16:1) + phosphate  (cell envelope)
   Genes: A0A0L8RC91_SACEU or A0A0L8RB12_SACEU or A0A0L8RHQ8_SACEU

88. PI 4-P phosphatase (1-16:1, 2-16:1), cell envelope, EC 3.1.3.-, 3.1.3.36
   1-phosphatidyl-1D-myo-inositol 4-phosphate (1-16:1, 2-16:1) + H2O → 1-phosphatidyl-1D-myo-inositol (1-16:1, 2-16:1) + phosphate  (cell envelope)
   Genes: A0A0L8RC91_SACEU or A0A0L8RB12_SACEU or A0A0L8RHQ8_SACEU

89. PI 3,5-P2 phosphatase (1-18:0, 2-16:1), cell envelope, EC 3.1.3.-, 3.1.3.36
   H2O + 1-phosphatidyl-1D-myo-inositol 3,5-bisphosphate (1-18:0, 2-16:1) → phosphate + 1-phosphatidyl-1D-myo-inositol 3-phosphate (1-18:0, 2-16:1)  (cell envelope)
   Genes: A0A0L8RC91_SACEU or A0A0L8RB12_SACEU or A0A0L8RHQ8_SACEU

90. PI 3-P phosphatase (1-18:0, 2-16:1), cell envelope, EC 3.1.3.-, 3.1.3.36
   H2O + 1-phosphatidyl-1D-myo-inositol 3-phosphate (1-18:0, 2-16:1) → 1-phosphatidyl-1D-myo-inositol (1-18:0, 2-16:1) + phosphate  (cell envelope)
   Genes: A0A0L8RC91_SACEU or A0A0L8RB12_SACEU or A0A0L8RHQ8_SACEU

91. phosphatidylinositol 4-kinase (1-18:0, 2-16:1), cell envelope, EC 2.7.1.67
   ATP + 1-phosphatidyl-1D-myo-inositol (1-18:0, 2-16:1) → H+ + ADP + 1-phosphatidyl-1D-myo-inositol 4-phosphate (1-18:0, 2-16:1)  (cell envelope)
   Genes: A0A0L8RFI0_SACEU

92. PI 4-P 5-kinase (1-18:0, 2-16:1), cell envelope, EC 2.7.1.68
   ATP + 1-phosphatidyl-1D-myo-inositol 4-phosphate (1-18:0, 2-16:1) → H+ + ADP + 1-phosphatidyl-1D-myo-inositol 4,5-bisphosphate (1-18:0, 2-16:1)  (cell envelope)
   Genes: A0A0L8RPF0_SACEU

93. PI 4,5-P2 phosphatase (1-18:0, 2-16:1), cell envelope, EC 3.1.3.-, 3.1.3.36
   1-phosphatidyl-1D-myo-inositol 4,5-bisphosphate (1-18:0, 2-16:1) + H2O → 1-phosphatidyl-1D-myo-inositol 4-phosphate (1-18:0, 2-16:1) + phosphate  (cell envelope)
   Genes: A0A0L8RC91_SACEU or A0A0L8RB12_SACEU or A0A0L8RHQ8_SACEU

94. PI 4-P phosphatase (1-18:0, 2-16:1), cell envelope, EC 3.1.3.-, 3.1.3.36
   1-phosphatidyl-1D-myo-inositol 4-phosphate (1-18:0, 2-16:1) + H2O → 1-phosphatidyl-1D-myo-inositol (1-18:0, 2-16:1) + phosphate  (cell envelope)
   Genes: A0A0L8RC91_SACEU or A0A0L8RB12_SACEU or A0A0L8RHQ8_SACEU

95. PI 3,5-P2 phosphatase (1-18:1, 2-16:1), cell envelope, EC 3.1.3.-, 3.1.3.36
   H2O + 1-phosphatidyl-1D-myo-inositol 3,5-bisphosphate (1-18:1, 2-16:1) → phosphate + 1-phosphatidyl-1D-myo-inositol 3-phosphate (1-18:1, 2-16:1)  (cell envelope)
   Genes: A0A0L8RC91_SACEU or A0A0L8RB12_SACEU or A0A0L8RHQ8_SACEU

96. PI 3-P phosphatase (1-18:1, 2-16:1), cell envelope, EC 3.1.3.-, 3.1.3.36
   H2O + 1-phosphatidyl-1D-myo-inositol 3-phosphate (1-18:1, 2-16:1) → 1-phosphatidyl-1D-myo-inositol (1-18:1, 2-16:1) + phosphate  (cell envelope)
   Genes: A0A0L8RC91_SACEU or A0A0L8RB12_SACEU or A0A0L8RHQ8_SACEU

97. phosphatidylinositol 4-kinase (1-18:1, 2-16:1), cell envelope, EC 2.7.1.67
   ATP + 1-phosphatidyl-1D-myo-inositol (1-18:1, 2-16:1) → H+ + ADP + 1-phosphatidyl-1D-myo-inositol 4-phosphate (1-18:1, 2-16:1)  (cell envelope)
   Genes: A0A0L8RFI0_SACEU

98. PI 4-P 5-kinase (1-18:1, 2-16:1), cell envelope, EC 2.7.1.68
   ATP + 1-phosphatidyl-1D-myo-inositol 4-phosphate (1-18:1, 2-16:1) → H+ + ADP + 1-phosphatidyl-1D-myo-inositol 4,5-bisphosphate (1-18:1, 2-16:1)  (cell envelope)
   Genes: A0A0L8RPF0_SACEU

99. PI 4,5-P2 phosphatase (1-18:1, 2-16:1), cell envelope, EC 3.1.3.-, 3.1.3.36
   1-phosphatidyl-1D-myo-inositol 4,5-bisphosphate (1-18:1, 2-16:1) + H2O → 1-phosphatidyl-1D-myo-inositol 4-phosphate (1-18:1, 2-16:1) + phosphate  (cell envelope)
   Genes: A0A0L8RC91_SACEU or A0A0L8RB12_SACEU or A0A0L8RHQ8_SACEU

100. PI 4-P phosphatase (1-18:1, 2-16:1), cell envelope, EC 3.1.3.-, 3.1.3.36
   1-phosphatidyl-1D-myo-inositol 4-phosphate (1-18:1, 2-16:1) + H2O → 1-phosphatidyl-1D-myo-inositol (1-18:1, 2-16:1) + phosphate  (cell envelope)
   Genes: A0A0L8RC91_SACEU or A0A0L8RB12_SACEU or A0A0L8RHQ8_SACEU

101. PI 3,5-P2 phosphatase (1-16:0, 2-18:1), cell envelope, EC 3.1.3.-, 3.1.3.36
   H2O + 1-phosphatidyl-1D-myo-inositol 3,5-bisphosphate (1-16:0, 2-18:1) → phosphate + 1-phosphatidyl-1D-myo-inositol 3-phosphate (1-16:0, 2-18:1)  (cell envelope)
   Genes: A0A0L8RC91_SACEU or A0A0L8RB12_SACEU or A0A0L8RHQ8_SACEU

102. PI 3-P phosphatase (1-16:0, 2-18:1), cell envelope, EC 3.1.3.-, 3.1.3.36
   H2O + 1-phosphatidyl-1D-myo-inositol 3-phosphate (1-16:0, 2-18:1) → 1-phosphatidyl-1D-myo-inositol (1-16:0, 2-18:1) + phosphate  (cell envelope)
   Genes: A0A0L8RC91_SACEU or A0A0L8RB12_SACEU or A0A0L8RHQ8_SACEU

103. phosphatidylinositol 4-kinase (1-16:0, 2-18:1), cell envelope, EC 2.7.1.67
   ATP + 1-phosphatidyl-1D-myo-inositol (1-16:0, 2-18:1) → H+ + ADP + 1-phosphatidyl-1D-myo-inositol 4-phosphate (1-16:0, 2-18:1)  (cell envelope)
   Genes: A0A0L8RFI0_SACEU

104. PI 4-P 5-kinase (1-16:0, 2-18:1), cell envelope, EC 2.7.1.68
   ATP + 1-phosphatidyl-1D-myo-inositol 4-phosphate (1-16:0, 2-18:1) → H+ + ADP + 1-phosphatidyl-1D-myo-inositol 4,5-bisphosphate (1-16:0, 2-18:1)  (cell envelope)
   Genes: A0A0L8RPF0_SACEU

105. PI 4,5-P2 phosphatase (1-16:0, 2-18:1), cell envelope, EC 3.1.3.-, 3.1.3.36
   1-phosphatidyl-1D-myo-inositol 4,5-bisphosphate (1-16:0, 2-18:1) + H2O → 1-phosphatidyl-1D-myo-inositol 4-phosphate (1-16:0, 2-18:1) + phosphate  (cell envelope)
   Genes: A0A0L8RC91_SACEU or A0A0L8RB12_SACEU or A0A0L8RHQ8_SACEU

106. PI 4-P phosphatase (1-16:0, 2-18:1), cell envelope, EC 3.1.3.-, 3.1.3.36
   1-phosphatidyl-1D-myo-inositol 4-phosphate (1-16:0, 2-18:1) + H2O → 1-phosphatidyl-1D-myo-inositol (1-16:0, 2-18:1) + phosphate  (cell envelope)
   Genes: A0A0L8RC91_SACEU or A0A0L8RB12_SACEU or A0A0L8RHQ8_SACEU

107. PI 3,5-P2 phosphatase (1-16:1, 2-18:1), cell envelope, EC 3.1.3.-, 3.1.3.36
   H2O + 1-phosphatidyl-1D-myo-inositol 3,5-bisphosphate (1-16:1, 2-18:1) → phosphate + 1-phosphatidyl-1D-myo-inositol 3-phosphate (1-16:1, 2-18:1)  (cell envelope)
   Genes: A0A0L8RC91_SACEU or A0A0L8RB12_SACEU or A0A0L8RHQ8_SACEU

108. PI 3-P phosphatase (1-16:1, 2-18:1), cell envelope, EC 3.1.3.-, 3.1.3.36
   H2O + 1-phosphatidyl-1D-myo-inositol 3-phosphate (1-16:1, 2-18:1) → 1-phosphatidyl-1D-myo-inositol (1-16:1, 2-18:1) + phosphate  (cell envelope)
   Genes: A0A0L8RC91_SACEU or A0A0L8RB12_SACEU or A0A0L8RHQ8_SACEU

109. phosphatidylinositol 4-kinase (1-16:1, 2-18:1), cell envelope, EC 2.7.1.67
   ATP + 1-phosphatidyl-1D-myo-inositol (1-16:1, 2-18:1) → H+ + ADP + 1-phosphatidyl-1D-myo-inositol 4-phosphate (1-16:1, 2-18:1)  (cell envelope)
   Genes: A0A0L8RFI0_SACEU

110. PI 4-P 5-kinase (1-16:1, 2-18:1), cell envelope, EC 2.7.1.68
   ATP + 1-phosphatidyl-1D-myo-inositol 4-phosphate (1-16:1, 2-18:1) → H+ + ADP + 1-phosphatidyl-1D-myo-inositol 4,5-bisphosphate (1-16:1, 2-18:1)  (cell envelope)
   Genes: A0A0L8RPF0_SACEU

111. PI 4,5-P2 phosphatase (1-16:1, 2-18:1), cell envelope, EC 3.1.3.-, 3.1.3.36
   1-phosphatidyl-1D-myo-inositol 4,5-bisphosphate (1-16:1, 2-18:1) + H2O → 1-phosphatidyl-1D-myo-inositol 4-phosphate (1-16:1, 2-18:1) + phosphate  (cell envelope)
   Genes: A0A0L8RC91_SACEU or A0A0L8RB12_SACEU or A0A0L8RHQ8_SACEU

112. PI 4-P phosphatase (1-16:1, 2-18:1), cell envelope, EC 3.1.3.-, 3.1.3.36
   1-phosphatidyl-1D-myo-inositol 4-phosphate (1-16:1, 2-18:1) + H2O → 1-phosphatidyl-1D-myo-inositol (1-16:1, 2-18:1) + phosphate  (cell envelope)
   Genes: A0A0L8RC91_SACEU or A0A0L8RB12_SACEU or A0A0L8RHQ8_SACEU

113. PI 3,5-P2 phosphatase (1-18:0, 2-18:1), cell envelope, EC 3.1.3.-, 3.1.3.36
   H2O + 1-phosphatidyl-1D-myo-inositol 3,5-bisphosphate (1-18:0, 2-18:1) → phosphate + 1-phosphatidyl-1D-myo-inositol 3-phosphate (1-18:0, 2-18:1)  (cell envelope)
   Genes: A0A0L8RC91_SACEU or A0A0L8RB12_SACEU or A0A0L8RHQ8_SACEU

114. PI 3-P phosphatase (1-18:0, 2-18:1), cell envelope, EC 3.1.3.-, 3.1.3.36
   H2O + 1-phosphatidyl-1D-myo-inositol 3-phosphate (1-18:0, 2-18:1) → 1-phosphatidyl-1D-myo-inositol (1-18:0, 2-18:1) + phosphate  (cell envelope)
   Genes: A0A0L8RC91_SACEU or A0A0L8RB12_SACEU or A0A0L8RHQ8_SACEU